MapMan bin: Solute transport > carrier-mediated transport > MPC pyruvate carrier complex > component MPC2
Species: Lolium perenne
Database: MapMan bin assignment (PLAZA 5.0)
Identifier: 24.2.22.2
Parent bin: Solute transport > carrier-mediated transport > MPC pyruvate carrier complex

Genes assigned to this bin (2):
- V3.Lp_chr2_0G7072
- V3.Lp_chr6_0G14942
